Lipoic acid metabolism - Candidatus Sulfurimonas marisnigri
KEGG pathway smas00785
Organism: Candidatus Sulfurimonas marisnigri (Prokaryotes > Bacteria > Campylobacterota > Sulfurimonas)
Projected from a reference pathway through KEGG orthologs, so not all of it need apply to this organism.
Class: Metabolism > Metabolism of cofactors and vitamins

[Pyruvate oxidation, pyruvate => acetyl-CoA (module M00307, complete in this genome)]
(1) Pyruvate + Thiamin diphosphate => 2-(alpha-Hydroxyethyl)thiamine diphosphate. Pyruvate + Thiamin diphosphate <=> 2-(alpha-Hydroxyethyl)thiamine diphosphate + CO2 (R00014, EC 1.2.4.1). Catalysed by pyruvate dehydrogenase E1 component subunit alpha: pdhA (HUE87_11675); pyruvate dehydrogenase E1 component subunit beta: HUE87_11680.
(2) 2-(alpha-Hydroxyethyl)thiamine diphosphate + Enzyme N6-(lipoyl)lysine <=> [Dihydrolipoyllysine-residue acetyltransferase] S-acetyldihydrolipoyllysine + Thiamin diphosphate (R03270, EC 1.2.4.1). Catalysed by pyruvate dehydrogenase E1 component subunit alpha: pdhA; pyruvate dehydrogenase E1 component subunit beta: HUE87_11680.
(3) [Dihydrolipoyllysine-residue acetyltransferase] S-acetyldihydrolipoyllysine => Acetyl-CoA + Enzyme N6-(dihydrolipoyl)lysine. Acetyl-CoA + Enzyme N6-(dihydrolipoyl)lysine <=> CoA + [Dihydrolipoyllysine-residue acetyltransferase] S-acetyldihydrolipoyllysine (R02569, EC 2.3.1.12). Catalysed by pyruvate dehydrogenase E2 component (dihydrolipoyllysine-residue acetyltransferase): HUE87_11685.
Alternative to steps 1-3: Pyruvate => Acetyl-CoA. Pyruvate + CoA + NAD+ <=> Acetyl-CoA + CO2 + NADH + H+ (R00209, EC 1.2.1.104). Catalysed by pyruvate dehydrogenase E1 component subunit alpha: pdhA; pyruvate dehydrogenase E1 component subunit beta: HUE87_11680; dihydrolipoyl dehydrogenase: HUE87_05230, lpdA (HUE87_11655); pyruvate dehydrogenase E2 component (dihydrolipoyllysine-residue acetyltransferase): HUE87_11685. Alternatively: 2 Reduced ferredoxin + Acetyl-CoA + CO2 + 2 H+ <=> 2 Oxidized ferredoxin + Pyruvate + CoA (R01196, EC 1.2.7.1). Catalysed by pyruvate ferredoxin oxidoreductase alpha subunit: HUE87_03685, HUE87_03775, HUE87_11520; pyruvate ferredoxin oxidoreductase beta subunit: HUE87_03690, HUE87_03780, HUE87_11515; pyruvate ferredoxin oxidoreductase delta subunit: HUE87_03700, HUE87_03765, HUE87_11525; pyruvate ferredoxin oxidoreductase gamma subunit: HUE87_03695, HUE87_03785, HUE87_11530.
(4) Enzyme N6-(dihydrolipoyl)lysine <=> Enzyme N6-(lipoyl)lysine. Enzyme N6-(dihydrolipoyl)lysine + NAD+ <=> Enzyme N6-(lipoyl)lysine + NADH + H+ (R07618, EC 1.8.1.4). Catalysed by dihydrolipoyl dehydrogenase: HUE87_05230, lpdA.

[Lipoic acid biosynthesis, plants and bacteria, octanoyl-ACP => dihydrolipoyl-E2/H (module M00881, partly present)]
(1) Octanoyl-[acp] => [Lipoyl-carrier protein E2]-N6-octanoyl-L-lysine. Reaction R12427. No gene is listed for this step.
(2) [Lipoyl-carrier protein E2]-N6-octanoyl-L-lysine => Enzyme N6-(dihydrolipoyl)lysine. [Lipoyl-carrier protein E2]-N6-octanoyl-L-lysine + [Fe-S] cluster scaffold protein carrying a [4Fe-4S]2+ cluster + 2 S-Adenosyl-L-methionine + 2 Reduced [2Fe-2S] ferredoxin + 8 H+ <=> Enzyme N6-(dihydrolipoyl)lysine + [Fe-S] cluster scaffold protein + 2 Hydrogen sulfide + 4 Fe2+ + 2 L-Methionine + 2 5'-Deoxyadenosine + 2 Oxidized [2Fe-2S] ferredoxin (R12423, EC 2.8.1.8). Catalysed by lipoyl synthase: HUE87_11660.
(3) From the substrate of step 1: Octanoyl-[acp] => [Glycine cleavage system H]-N6-octanoyl-L-lysine. Reaction R12428. No gene is listed for this step.
(4) [Glycine cleavage system H]-N6-octanoyl-L-lysine => Dihydrolipoylprotein. [Glycine cleavage system H]-N6-octanoyl-L-lysine + [Fe-S] cluster scaffold protein carrying a [4Fe-4S]2+ cluster + 2 S-Adenosyl-L-methionine + 2 Reduced [2Fe-2S] ferredoxin + 8 H+ <=> Dihydrolipoylprotein + [Fe-S] cluster scaffold protein + 2 Hydrogen sulfide + 4 Fe2+ + 2 L-Methionine + 2 5'-Deoxyadenosine + 2 Oxidized [2Fe-2S] ferredoxin (R12424, EC 2.8.1.8). Catalysed by lipoyl synthase: HUE87_11660.

[Further reactions]
Dihydrolipoylprotein <=> Lipoylprotein. Dihydrolipoylprotein + NAD+ <=> Lipoylprotein + NADH + H+ (R03815, EC 1.8.1.4). Catalysed by dihydrolipoyl dehydrogenase: HUE87_05230, lpdA.

[Modules complete in this genome]
Pyruvate oxidation, pyruvate => acetyl-CoA (M00307)
